Organism: Asparagus officinalis
Source: MapMan bin assignment (PLAZA 5.0)

Genes assigned to this bin (1):
- evm.TU.AsparagusV1_03.816.V1.1

MapMan bin: RNA biosynthesis > RNA polymerase II-dependent transcription > transcription initiation > SNAP snRNA transcription factor complex > component SNAPC1
Identifier: 15.3.3.7.1
Parent bin: RNA biosynthesis > RNA polymerase II-dependent transcription > transcription initiation > SNAP snRNA transcription factor complex
